# Cytoskeleton organisation > microtubular network > microtubule dynamics

Organism: Sorghum bicolor
Source: MapMan bin assignment (PLAZA 5.0)

Cytoskeleton organisation > microtubular network > microtubule dynamics > microtubule (MT) plus-end-tracking (7):
LOC8060427, LOC8079562, LOC8066292, LOC8065799, LOC110429690, LOC8079140, LOC8080109

Cytoskeleton organisation > microtubular network > microtubule dynamics > microtubule-stabilizing factor (WDL) (6):
- LOC110435292 (protein WVD2-like 1)
- LOC8082916 (protein WVD2-like 6)
- LOC8071945 (protein WVD2-like 4)
- LOC8082267 (protein WVD2-like 5)
- LOC8081243 (protein WVD2-like 1)
- LOC8056637 (protein WVD2-like 2)

Cytoskeleton organisation > microtubular network > microtubule dynamics > microtubule growth pause state regulator (SPR2) (1):
- LOC8084051 (microtubule-associated protein TORTIFOLIA1)

Cytoskeleton organisation > microtubular network > microtubule dynamics > cortical microtubule organisation (11):
LOC8078979, LOC8064706, LOC8080724, LOC8073644, LOC8070466, LOC8057672, LOC8063891, LOC8076275, Sobic.003G102100, LOC8083020, LOC8060907

Identifier: 20.1.5
Parent bin: Cytoskeleton organisation > microtubular network
Child terms with annotated genes: Cytoskeleton organisation > microtubular network > microtubule dynamics > microtubule (MT) plus-end-tracking (7); Cytoskeleton organisation > microtubular network > microtubule dynamics > microtubule-stabilizing factor (WDL) (6); Cytoskeleton organisation > microtubular network > microtubule dynamics > microtubule growth pause state regulator (SPR2) (1); Cytoskeleton organisation > microtubular network > microtubule dynamics > cortical microtubule organisation (11)
